One subsystem of KBase model GCF_001308105.1, a genome-scale metabolic model of Persicobacter sp. JZB09: 3 reactions and 36 genes.
The model file names no subsystems; reactions are grouped by the subsystem or pathway that their identifiers have in BiGG, VMH, KEGG or MetaCyc, so a group may be only a fragment of its pathway.

- H2O + LACT <-> D-Glucose + Galactose in the cytosol. Lactose galactohydrolase (EC 3.2.1.108, 3.2.1.23), encoded by AO081_RS29695 and AO081_RS24045 and AO081_RS20550 and AO081_RS18705 and AO081_RS28755 and AO081_RS26695 and AO081_RS18890 and AO081_RS26320 and AO081_RS30075 and AO081_RS19485 and AO081_RS28635 and AO081_RS28075 and AO081_RS28330 and AO081_RS29685 and AO081_RS20535 and AO081_RS29720 and AO081_RS13450 and AO081_RS24340 and AO081_RS21135 and AO081_RS29905 and AO081_RS25200 and AO081_RS17230 and AO081_RS29455 and AO081_RS29705 and AO081_RS26930 and AO081_RS28505 and AO081_RS30160 and AO081_RS31410 and AO081_RS20220 and AO081_RS31370 and AO081_RS29465 and AO081_RS28120 and AO081_RS28960 and AO081_RS28320 and AO081_RS20685.
- Maltose + Maltohexaose <-> D-Glucose + Maltoheptaose in the cytosol. Amylomaltase (maltohexaose) (EC 2.4.1.25), encoded by AO081_RS00135.
- Glycolate + Ubiquinone-8 -> Glyoxalate + Ubiquinol-8 in the cytosol. Glycolate oxidase, no gene assigned.

Subsystem: Alternate Carbon Metabolism